RNA polymerase in Marivirga tractuosa DSM 4126

Genome GCF_000183425.1 (Bacteroidota); 7 of 16 orthologous groups present.

- RpoA, DNA-directed RNA polymerase, alpha subunit/40 kD subunit (COG0202): FTRAC_RS15295 (WP_013455177.1, 329 aa)
- RpoB, DNA-directed RNA polymerase, beta subunit/140 kD subunit (COG0085): FTRAC_RS15135 (WP_013455144.1, 1290 aa)
- RpoC, DNA-directed RNA polymerase, beta' subunit/160 kD subunit (COG0086): FTRAC_RS15140 (WP_013455145.1, 1432 aa)
- RpoD, DNA-directed RNA polymerase, sigma subunit (sigma70/sigma32) (COG0568): FTRAC_RS01105 (WP_013452378.1, 287 aa)
- RpoE, DNA-directed RNA polymerase specialized sigma subunit, sigma24 family (COG1595): FTRAC_RS01560 (WP_013452470.1, 205 aa), FTRAC_RS03885 (WP_013452927.1, 181 aa), FTRAC_RS04460 (WP_013453038.1, 193 aa), FTRAC_RS05325 (WP_013453207.1, 164 aa), FTRAC_RS05490 (WP_013453239.1, 167 aa), FTRAC_RS05590 (WP_185094436.1, 200 aa), FTRAC_RS06240 (WP_013453383.1, 194 aa), FTRAC_RS06635 (WP_013453465.1, 168 aa), FTRAC_RS06760 (WP_013453490.1, 192 aa), FTRAC_RS06910 (WP_041649597.1, 177 aa), FTRAC_RS07290 (WP_013453593.1, 159 aa), FTRAC_RS07375 (WP_013453610.1, 167 aa), FTRAC_RS09160 (WP_013453955.1, 190 aa), FTRAC_RS10880 (WP_013454304.1, 192 aa), FTRAC_RS10885 (WP_013454305.1, 200 aa), FTRAC_RS11565 (WP_013454436.1, 191 aa), FTRAC_RS12005 (WP_013454523.1, 161 aa), FTRAC_RS14465 (WP_013455014.1, 182 aa), FTRAC_RS16585 (WP_013455434.1, 181 aa), FTRAC_RS18605 (WP_013455836.1, 194 aa)
- RpoN, DNA-directed RNA polymerase specialized sigma subunit, sigma54 homolog (COG1508): FTRAC_RS18015 (WP_013455717.1, 476 aa)
- RpoZ, DNA-directed RNA polymerase, subunit K/omega (COG1758): FTRAC_RS04885 (WP_013453123.1, 102 aa)
Not found in this genome: RpoE (COG3343), RpoEps (COG5503), RpoF (COG1460), FliA (COG1191), RPB5 (COG2012), RPB7 (COG1095), RPB9 (COG1594), RPB11 (COG1761), RPC10 (COG1996)
